AA4G00058 targets
Aethionema arabicum, PlantRegMap

Method: promoter motif matches that lie in conserved elements or pass the FunTFBS conservation filter

Targets with a functional binding site (FunTFBS) (17):
AA114G00014, AA21G00090, AA26G00160, AA31G00476, AA32G00533, AA396G00005, AA39G00029, AA40G00484, AA53G00523, AA53G01366, AA53G01377, AA54G00264, AA59G00015, AA61G00065, AA61G00109, AA87G00139, AA9G00026

Targets with a motif in a conserved element (75):
AA102G00062, AA102G00272, AA102G00288, AA103G00021, AA109G00024, AA11G00112, AA12G00085, AA134G00024, AA135G00004, AA14G00046, AA17G00101, AA198G00016, AA1G00005, AA1G00127, AA217G00003, AA22G00039, AA25G00066, AA26G00215, AA26G00499, AA26G00639, AA26G00708, AA26G00717, AA26G00719, AA26G00744, AA296G00004,
AA29G00106, AA29G00195, AA2G00027, AA30G00166, AA30G00276, AA30G00306, AA31G00499, AA31G00532, AA32G00347, AA32G00477, AA32G00587, AA32G00633, AA32G00845, AA32G00895, AA32G01024, AA33G00060, AA36G00024, AA39G00482, AA39G00583, AA3G00036, AA403G00008, AA40G00623, AA44G00021, AA4G00252, AA4G00326,
AA53G00259, AA53G01129, AA53G01320, AA54G00186, AA54G00187, AA57G00043, AA57G00188, AA57G00389, AA57G00466, AA58G00009, AA5G00040, AA5G00176, AA60G00020, AA60G00141, AA61G00097, AA61G00099, AA61G00108, AA61G00305, AA65G00112, AA6G00014, AA6G00126, AA7G00144, AA84G00008, AA8G00068, AA97G00025
